Glyoxylate cycle in Microbacterium lemovicicum

Class: Carbohydrate metabolism. Proteins placed by automatic annotation (unreviewed entries).

Sub-pathway: (S)-malate from isocitrate
Step 2 of 2: malate synthase (EC 2.3.3.9). Genes: aceB (CVS47_02509, A0A3Q9J1M5)
  glyoxylate + acetyl-CoA + H2O = (S)-malate + CoA + H(+) [RHEA:18181]
